Protein modification > phosphorylation > TKL protein kinase superfamily > protein kinase (Crinkly-like)
Zea mays, MapMan bin assignment (MapMan store resource 537)

Identifier: 18.4.1.26
Parent bin: Protein modification > phosphorylation > TKL protein kinase superfamily

Genes assigned to this bin (8):
LOC103646958, LOC103653153, LOC103629180, LOC542346, LOC103635931, LOC100384671, LOC103652899, LOC100382942
